Organism: Dyadobacter soli. Proteins placed by automatic annotation (unreviewed entries).

Sub-pathway: D-alanine from L-alanine
Step 1 of 1: alanine racemase (EC 5.1.1.1). Genes: SAMN04487996_10867 (A0A1G7H8A9)
  L-alanine = D-alanine [RHEA:20249]

Pathway: D-alanine biosynthesis (amino-acid biosynthesis) in Dyadobacter soli.
